EMBL GEMs Tranquillimonas alkanivorans DSM 19547: Pyrimidine metabolism
Organism: Tranquillimonas alkanivorans DSM 19547
4 reactions and 3 genes.
The model file names no subsystems; reactions are grouped by the subsystem or pathway that their identifiers have in BiGG, VMH, KEGG or MetaCyc, so a group may be only a fragment of its pathway.

- DCMP + H+ + H2O <=> DUMP + Ammonium in the cytosol. DCMP deaminase (EC 3.5.4.12), encoded by WP_093425156.1.
- DUMP + H+ + 5,10-Methylenetetrahydrofolate + Nicotinamide adenine dinucleotide phosphate - reduced => DTMP + Nicotinamide adenine dinucleotide phosphate + 5,6,7,8-Tetrahydrofolate in the cytosol. Thymidylate synthase (FAD dependent) (EC 2.1.1.148), encoded by WP_093416221.1.
- Cytidine + ITP => CMP + H+ + IDP in the cytosol. ITP:cytidine 5'-phosphotransferase (EC 2.7.1.48), encoded by WP_093422503.1.
- ITP + Uridine => H+ + IDP + UMP in the cytosol. Uridine kinase (ITP:Uridine) (EC 2.7.1.48), encoded by WP_093422503.1.

Genes: WP_093425156.1, WP_093422503.1, WP_093416221.1